# Oxidative phosphorylation - Qipengyuania flava
KEGG pathway efv00190
Organism: Qipengyuania flava (Prokaryotes > Bacteria > Alphaproteobacteria > Qipengyuania)
Projected from a reference pathway through KEGG orthologs, so not all of it need apply to this organism.
Class: Metabolism > Energy metabolism

[Reactions]
- Succinate + Quinone => Fumarate + Hydroquinone. Quinone + Succinate <=> Hydroquinone + Fumarate (R02164, EC 1.3.5.1). Catalysed by succinate dehydrogenase flavoprotein subunit: CHH26_07370; succinate dehydrogenase iron-sulfur subunit: CHH26_07695; succinate dehydrogenase cytochrome b subunit: sdhC (CHH26_07360); succinate dehydrogenase membrane anchor subunit: sdhD (CHH26_07365).
- Ubiquinone + NADH + H+ => Ubiquinol + NAD+. Ubiquinone + NADH + H+ + 4 H+ <=> Ubiquinol + NAD+ + 4 H+ (R11945, EC 7.1.1.2). Catalysed by NADH-quinone oxidoreductase subunit A: CHH26_07800; NADH-quinone oxidoreductase subunit B: CHH26_07805; NADH-quinone oxidoreductase subunit C: CHH26_07810; NADH-quinone oxidoreductase subunit D: CHH26_07820; NADH-quinone oxidoreductase subunit E: CHH26_07825; NADH-quinone oxidoreductase subunit F: CHH26_07830; NADH-quinone oxidoreductase subunit G: CHH26_07835; NADH-quinone oxidoreductase subunit H: CHH26_07840; NADH-quinone oxidoreductase subunit I: CHH26_07845; NADH-quinone oxidoreductase subunit J: CHH26_07850; NADH-quinone oxidoreductase subunit K: CHH26_07855; NADH-quinone oxidoreductase subunit L: CHH26_07860; NADH-quinone oxidoreductase subunit M: CHH26_07865; NADH-quinone oxidoreductase subunit N: CHH26_07870.

[Other genes on the map]
- CHH26_15495: zinc-finger domain-containing protein [K03939]
- CHH26_03240: NAD(P)/FAD-dependent oxidoreductase [K03885; EC 1.6.5.9]
- petA (CHH26_01555): ubiquinol-cytochrome c reductase iron-sulfur subunit [K00411; EC 7.1.1.8]
- CHH26_01560: cytochrome b [K00412]
- CHH26_01565: cytochrome c1 [K00413]
- CHH26_11210: protoheme IX farnesyltransferase [K02257; EC 2.5.1.141]
- CHH26_11200: cytochrome c oxidase subunit 3 [K02276; EC 7.1.1.9]
- ctaD (CHH26_11220): cytochrome c oxidase subunit I [K02274; EC 7.1.1.9]
- CHH26_14320: cytochrome ubiquinol oxidase subunit I [K15408; EC 7.1.1.9]
- CHH26_14325: cytochrome C oxidase subunit II [K02275; EC 7.1.1.9]
- coxB (CHH26_11225): cytochrome c oxidase subunit II [K02275; EC 7.1.1.9]
- CHH26_11205: cytochrome c oxidase assembly protein [K02258]
- CHH26_00925: heme A synthase [K02259; EC 1.17.99.9]
- ccoN (CHH26_10120): cytochrome-c oxidase, cbb3-type subunit I [K00404; EC 7.1.1.9]
- ccoO (CHH26_10115): cytochrome-c oxidase, cbb3-type subunit II [K00405]
- CHH26_10110: CcoQ/FixQ family Cbb3-type cytochrome c oxidase assembly chaperone [K00407]
- ccoP (CHH26_10105): cytochrome-c oxidase, cbb3-type subunit III [K00406]
- CHH26_04145: cytochrome ubiquinol oxidase subunit I [K00425; EC 7.1.1.7]
- cydB (CHH26_04140): cytochrome d ubiquinol oxidase subunit II [K00426; EC 7.1.1.7]
- CHH26_14885: cytochrome c family protein [K08738]
- CHH26_05545: F0F1 ATP synthase subunit alpha [K02111; EC 7.1.2.2, 7.2.2.1]
- atpD (CHH26_05530): F0F1 ATP synthase subunit beta [K02112; EC 7.1.2.2, 7.2.2.1]
- CHH26_05540: F0F1 ATP synthase subunit gamma [K02115]
- CHH26_05550: F0F1 ATP synthase subunit delta [K02113]
- atpC (CHH26_05525): ATP synthase F1 subunit epsilon [K02114]
- CHH26_06995: F0F1 ATP synthase subunit A [K02108]
- CHH26_07005: ATPase [K02109]
- CHH26_07010: hypothetical protein [K02109]
- CHH26_07000: F0F1 ATP synthase subunit C [K02110]
- CHH26_02025: inorganic pyrophosphatase [K01507; EC 3.6.1.1]
- CHH26_06180: RNA degradosome polyphosphate kinase [K00937; EC 2.7.4.1]
- ppk2 (CHH26_00250): polyphosphate kinase 2 [K22468; EC 2.7.4.34]

[Modules complete in this genome]
- Cytochrome c oxidase, cbb3-type (M00156)
- NADH:quinone oxidoreductase, prokaryotes (M00144)
- Succinate dehydrogenase, prokaryotes (M00149)
- Cytochrome bc1 complex respiratory unit (M00151)
- Cytochrome c oxidase, prokaryotes (M00155)
- F-type ATPase, prokaryotes and chloroplasts (M00157)
